Thermogenesis - Camelus ferus (Wild Bactrian camel)
KEGG pathway cfr04714
Organism: Camelus ferus (Wild Bactrian camel) (Eukaryotes > Animals > Mammals > Artiodactyla)
Genes are placed on KEGG's reference pathway by orthology. The organism may not use every step.
Class: Organismal Systems > Environmental adaptation

## Interactions and regulation (reference wiring, genes placed by orthology)
- Key: -> activation, -| inhibition, => induced expression, =| repressed expression, --- binding, -+- dissociation, ..> indirect effect, -/- lost interaction, ... state change.
- Triiodothyronine -| PRKAA1 group (PRKAA1, PRKAA2, PRKAB1, PRKAB2, PRKAG2, PRKAG3, PRKAG1) (indirect effect)
- PRKAA1 group -| L-Noradrenaline (indirect effect)
- L-Noradrenaline -> ADRB3
- ADRB3 -> 102509921 [GNAS]/102513869 [GNAS]
- 102509921 [GNAS]/102513869 [GNAS] -> ADCY1 group (ADCY1, ADCY2, ADCY3, ADCY4, ADCY5, ADCY6, ADCY7, ADCY8, ADCY9, ADCY10, 102504883 [ADCY10])
- ADCY1 group -> 3',5'-Cyclic AMP
- 3',5'-Cyclic AMP -> PRKACB/PRKACA
- PRKACB/PRKACA -> PLIN1; 102520149 [LIPE]; CREB1 group (CREB1, CREB3L2, CREB3, CREB3L3, CREB3L4, CREB3L1, CREB5); KDM3A/KDM3B; MAP3K5 (phosphorylation)
- MAP3K5 -> MAP2K3 (phosphorylation)
- MAP2K3 -> MAPK14 group (MAPK14, MAPK13, MAPK12, MAPK11) (phosphorylation)
- MAPK14 group -> PPARGC1A; ATF2 (phosphorylation)
- PPARGC1A => UCP1
- ATF2 => PPARGC1A; FGF21; ZNF516; UCP1
- ZNF516 --- KDM1A
- KDM3A/KDM3B --- SMARCA4 group (SMARCA4, SMARCA2, SMARCB1, SMARCC2, SMARCC1, SMARCD3, SMARCD1, SMARCD2, SMARCE1, ACTB, ACTG1, ACTL6A, ACTL6B, ARID1B, ARID1A, DPF3, DPF1, 102509393 [ACTB_G1], 102516333 [ACTB_G1], 116660822 [ACTB_G1]); PPARG
- KDM3A/KDM3B => UCP1
- SMARCA4 group --- PPARG
- CREB1 group => ZNF516; UCP1
- PLIN1 ..> 102520149 [LIPE]
- Anandamide -> CNR1
- CNR1 -| ADCY1 group
- 2-Arachidonoylglycerol -> CNR1
- PRDM16 --- ZNF516; KDM1A
- Nicotine -| PRKAA1 group (indirect effect)
- Estradiol-17beta -| PRKAA1 group (indirect effect)
- GCG -| PRKAA1 group (indirect effect)
- BMP8B/BMP8A -| PRKAA1 group (indirect effect)
- Fatty acid -> UCP1
- FGF21 -> FGFR1
- FGFR1 -> FRS2
- FRS2 -> GRB2
- GRB2 -> SOS1/SOS2
- SOS1/SOS2 -> HRAS/KRAS/NRAS
- HRAS/KRAS/NRAS -> RPS6KA3 group (RPS6KA3, RPS6KA1, RPS6KA2, RPS6KA6) (indirect effect)
- RPS6KA3 group -| TSC1/TSC2 (phosphorylation)
- TSC1/TSC2 -| RHEB
- RHEB -> RPTOR; MTOR; MLST8
- MTOR --- MLST8
- MTOR -> RPS6KB1/RPS6KB2 (phosphorylation)
- RPS6KB1/RPS6KB2 -> RPS6/102513678 [RP-S6e] (phosphorylation)
- RPS6/102513678 [RP-S6e] => UCP1; FGF21
- RPTOR --- MTOR
- KLB --- FGFR1
- 3',5'-Cyclic GMP -> PRKG1/PRKG2
- PRKG1/PRKG2 -> PLIN1; 102520149 [LIPE]; MAPK14 group (phosphorylation)
- AKT1S1 -| RPTOR; MTOR

## Genes
- SDHA (102523856): LOW QUALITY PROTEIN: succinate dehydrogenase [ubiquinone] flavoprotein subunit, mitochondrial [K00234; EC 1.3.5.1]
- SDHB (102524547): succinate dehydrogenase [ubiquinone] iron-sulfur subunit, mitochondrial [K00235; EC 1.3.5.1]
- SDHC (102506175): succinate dehydrogenase cytochrome b560 subunit, mitochondrial isoform X1 [K00236]
- SDHD (102521513): succinate dehydrogenase [ubiquinone] cytochrome b small subunit, mitochondrial [K00237]
- 102517471: cytochrome b-c1 complex subunit Rieske, mitochondrial isoform X1 [K00411; EC 7.1.1.8]
- CYTB (5326230): cytochrome b [K00412]
- 102523866: ubiquinol-cytochrome c reductase cytochrome c1 subunit [K00413]
- 102514495: cytochrome b-c1 complex subunit 1, mitochondrial [K00414]
- 102515646: cytochrome b-c1 complex subunit 2, mitochondrial isoform X1 [K00415]
- 102504726: ubiquinol-cytochrome c reductase subunit 6 [K00416]
- 102511190: ubiquinol-cytochrome c reductase subunit 7 [K00417]
- 102514673: ubiquinol-cytochrome c reductase subunit 8 [K00418]
- 102520672: ubiquinol-cytochrome c reductase subunit 8 [K00418]
- 102522632: ubiquinol-cytochrome c reductase subunit 8 [K00418]
- 102523993: ubiquinol-cytochrome c reductase subunit 9 [K00419]
- 102505913: ubiquinol-cytochrome c reductase subunit 10 [K00420]
- MGLL (102519462): monoglyceride lipase isoform X1 [K01054; EC 3.1.1.23]
- ACSL1 (102507504): long-chain-fatty-acid--CoA ligase 1 isoform X1 [K01897; EC 6.2.1.3]
- ACSL3 (102507791): long-chain-fatty-acid--CoA ligase 3 [K01897; EC 6.2.1.3]
- ACSL5 (102512123): long-chain-fatty-acid--CoA ligase 5 [K01897; EC 6.2.1.3]
- ACSL4 (102513167): long-chain-fatty-acid--CoA ligase 4 isoform X2 [K01897; EC 6.2.1.3]
- ACSL6 (102523503): long-chain-fatty-acid--CoA ligase 6 isoform X6 [K01897; EC 6.2.1.3]
- ATP8 (5326223): ATP synthase F0 subunit 8 [K02125]
- ATP6 (5326225): ATP synthase F0 subunit 6 [K02126]
- ATP5PB (102515424): ATP synthase F(0) complex subunit B1, mitochondrial [K02127]
- ATP5MC2 (102508921): ATP synthase F(0) complex subunit C2, mitochondrial [K02128]
- ATP5MC1 (102512003): ATP synthase F(0) complex subunit C1, mitochondrial [K02128]
- ATP5MC3 (102512235): ATP synthase F(0) complex subunit C3, mitochondrial [K02128]
- ATP5ME (106728801): F-type H+-transporting ATPase subunit e [K02129]
- ATP5MF (102513440): F-type H+-transporting ATPase subunit f [K02130]
- ATP5PF (102506489): ATP synthase-coupling factor 6, mitochondrial [K02131]
- ATP5F1A (102514229): ATP synthase subunit alpha, mitochondrial [K02132]
- ATP5F1B (102513074): ATP synthase subunit beta, mitochondrial [K02133; EC 7.1.2.2]
- ATP5F1D (102517399): ATP synthase subunit delta, mitochondrial [K02134]
- ATP5F1E (116657863): ATP synthase subunit epsilon, mitochondrial [K02135]
- ATP5F1C (102505103): ATP synthase subunit gamma, mitochondrial isoform X1 [K02136]
- 102507559: F-type H+-transporting ATPase subunit O [K02137]
- ATP5PO (102515952): LOW QUALITY PROTEIN: ATP synthase subunit O, mitochondrial [K02137]
- ATP5PD (102518323): ATP synthase subunit d, mitochondrial [K02138]
- ATP5MG (102518070): F-type H+-transporting ATPase subunit g [K02140]
- COX1 (5326222): cytochrome c oxidase subunit I [K02256; EC 7.1.1.9]
- 102512561: LOW QUALITY PROTEIN: protoheme IX farnesyltransferase, mitochondrial [K02257; EC 2.5.1.141]
- 102515739: cytochrome c oxidase assembly protein subunit 11 [K02258]
- COX15 (102504084): cytochrome c oxidase assembly protein COX15 homolog [K02259; EC 1.17.99.9]
- 106730356: cytochrome c oxidase assembly protein subunit 17 [K02260]
- COX2 (5326224): cytochrome c oxidase subunit II [K02261]
- COX3 (5326220): cytochrome c oxidase subunit III [K02262]
- 102504739: cytochrome c oxidase subunit 4 [K02263]
- 102506135: cytochrome c oxidase subunit 4 [K02263]
- 102514933: cytochrome c oxidase subunit 4 [K02263]
- 102506544: cytochrome c oxidase subunit 5a [K02264]
- 102515110: cytochrome c oxidase subunit 5b [K02265]
- 102524231: cytochrome c oxidase subunit 5b [K02265]
- 102511501: cytochrome c oxidase subunit 6a [K02266]
- 102512681: cytochrome c oxidase subunit 6a [K02266]
- 102517088: cytochrome c oxidase subunit 6a [K02266]
- 102506051: cytochrome c oxidase subunit 6b [K02267]
- 116666021: cytochrome c oxidase subunit 6b [K02267]
- 102514870: cytochrome c oxidase subunit 6c [K02268]
- COX7A2L (102507060): cytochrome c oxidase subunit 7a [K02270]
- 102509827: cytochrome c oxidase subunit 7a [K02270]
- 102511089: cytochrome c oxidase subunit 7a [K02270]
- 102506447: cytochrome c oxidase subunit 7b [K02271]
- 102509421: cytochrome c oxidase subunit 7b [K02271]
- 116662174: cytochrome c oxidase subunit 7c [K02272]
- 116666513: cytochrome c oxidase subunit 8 [K02273]
- HRAS (102524334): GTPase HRas isoform X1 [K02833]
- 102513678: 40S ribosomal protein S6-like [K02991]
- RPS6 (102514540): 40S ribosomal protein S6 [K02991]
- SOS1 (102507247): son of sevenless homolog 1 isoform X1 [K03099]
- SOS2 (102517014): son of sevenless homolog 2 [K03099]
- ND1 (5326219): NADH dehydrogenase subunit 1 [K03878; EC 7.1.1.2]
- ND2 (5326218): NADH dehydrogenase subunit 2 [K03879; EC 7.1.1.2]
- ND3 (5326226): NADH dehydrogenase subunit 3 [K03880; EC 7.1.1.2]
- ND4 (5326228): NADH dehydrogenase subunit 4 [K03881; EC 7.1.1.2]
- ND4L (5326227): NADH dehydrogenase subunit 4L [K03882; EC 7.1.1.2]
- ND5 (5326229): NADH dehydrogenase subunit 5 [K03883; EC 7.1.1.2]
- ND6 (5326221): NADH dehydrogenase subunit 6 [K03884; EC 7.1.1.2]
- NDUFS1 (102505428): NADH-ubiquinone oxidoreductase 75 kDa subunit, mitochondrial [K03934; EC 7.1.1.2]
- NDUFS2 (102524292): NADH dehydrogenase [ubiquinone] iron-sulfur protein 2, mitochondrial [K03935; EC 7.1.1.2]
- NDUFS3 (102508476): NADH dehydrogenase [ubiquinone] iron-sulfur protein 3, mitochondrial [K03936; EC 7.1.1.2]
- NDUFS4 (102524104): NADH dehydrogenase [ubiquinone] iron-sulfur protein 4, mitochondrial isoform X1 [K03937]
- NDUFS5 (102522662): NADH dehydrogenase [ubiquinone] iron-sulfur protein 5 [K03938]
- NDUFS6 (102510949): NADH dehydrogenase [ubiquinone] iron-sulfur protein 6, mitochondrial [K03939]
- NDUFS7 (102522433): NADH dehydrogenase [ubiquinone] iron-sulfur protein 7, mitochondrial isoform X1 [K03940; EC 7.1.1.2]
- NDUFS8 (102520779): NADH dehydrogenase [ubiquinone] iron-sulfur protein 8, mitochondrial isoform X2 [K03941; EC 7.1.1.2]
- NDUFV1 (102519984): NADH dehydrogenase [ubiquinone] flavoprotein 1, mitochondrial [K03942; EC 7.1.1.2]
- NDUFV2 (102522489): NADH dehydrogenase [ubiquinone] flavoprotein 2, mitochondrial [K03943; EC 7.1.1.2]
- 102510141: NADH dehydrogenase (ubiquinone) flavoprotein 3 [K03944]
- NDUFV3 (102521191): NADH dehydrogenase [ubiquinone] flavoprotein 3, mitochondrial isoform X1 [K03944]
- NDUFA1 (116662114): NADH dehydrogenase [ubiquinone] 1 alpha subcomplex subunit 1 [K03945]
- NDUFA2 (102523341): NADH dehydrogenase [ubiquinone] 1 alpha subcomplex subunit 2 [K03946]
- NDUFA3 (102515191): NADH dehydrogenase [ubiquinone] 1 alpha subcomplex subunit 3 [K03947]
- COXFA4L2 (102515165): NADH dehydrogenase [ubiquinone] 1 alpha subcomplex subunit 4-like 2 [K03948]
- COXFA4 (102516214): cytochrome c oxidase subunit NDUFA4 [K03948]
- NDUFA5 (102523689): NADH dehydrogenase [ubiquinone] 1 alpha subcomplex subunit 5 [K03949]
- NDUFA6 (102510956): NADH dehydrogenase [ubiquinone] 1 alpha subcomplex subunit 6 [K03950]
- NDUFA7 (102512695): NADH dehydrogenase [ubiquinone] 1 alpha subcomplex subunit 7 [K03951]
- NDUFA8 (102505652): NADH dehydrogenase [ubiquinone] 1 alpha subcomplex subunit 8 isoform X1 [K03952]
- NDUFA9 (102510326): NADH dehydrogenase [ubiquinone] 1 alpha subcomplex subunit 9, mitochondrial [K03953]
- NDUFA10 (102509936): NADH dehydrogenase [ubiquinone] 1 alpha subcomplex subunit 10, mitochondrial isoform X1 [K03954]
- NDUFAB1 (102512974): acyl carrier protein, mitochondrial [K03955]
- NDUFA11 (102504715): NADH dehydrogenase [ubiquinone] 1 alpha subcomplex subunit 11 [K03956]
- NDUFB1 (102511004): NADH dehydrogenase [ubiquinone] 1 beta subcomplex subunit 1 [K03957]
- 116664480: NADH dehydrogenase (ubiquinone) 1 beta subcomplex subunit 1 [K03957]
- 116666587: NADH dehydrogenase (ubiquinone) 1 beta subcomplex subunit 1 [K03957]
- NDUFB2 (102523839): NADH dehydrogenase [ubiquinone] 1 beta subcomplex subunit 2, mitochondrial [K03958]
- NDUFB3 (102508877): NADH dehydrogenase [ubiquinone] 1 beta subcomplex subunit 3 [K03959]
- NDUFB4 (102506336): NADH dehydrogenase [ubiquinone] 1 beta subcomplex subunit 4 [K03960]
- NDUFB5 (102521082): NADH dehydrogenase [ubiquinone] 1 beta subcomplex subunit 5, mitochondrial [K03961]
- NDUFB6 (102504305): NADH dehydrogenase [ubiquinone] 1 beta subcomplex subunit 6 [K03962]
- NDUFB7 (102519500): NADH dehydrogenase [ubiquinone] 1 beta subcomplex subunit 7 [K03963]
- NDUFB8 (102507693): NADH dehydrogenase [ubiquinone] 1 beta subcomplex subunit 8, mitochondrial [K03964]
- NDUFB9 (102518585): NADH dehydrogenase [ubiquinone] 1 beta subcomplex subunit 9 [K03965]
- NDUFB10 (102522078): NADH dehydrogenase [ubiquinone] 1 beta subcomplex subunit 10 [K03966]
- NDUFC1 (102522956): NADH dehydrogenase [ubiquinone] 1 subunit C1, mitochondrial [K03967]
- NDUFC2 (102517243): NADH dehydrogenase [ubiquinone] 1 subunit C2 [K03968]
- ADRB3 (102520443): beta-3 adrenergic receptor [K04143]
- CNR1 (102516765): cannabinoid receptor 1 [K04277]
- PRKACB (102506255): cAMP-dependent protein kinase catalytic subunit beta isoform X1 [K04345; EC 2.7.11.11]
- PRKACA (102508985): cAMP-dependent protein kinase catalytic subunit alpha [K04345; EC 2.7.11.11]
- FGFR1 (102515264): fibroblast growth factor receptor 1 isoform X1 [K04362; EC 2.7.10.1]
- GRB2 (102515306): growth factor receptor-bound protein 2 [K04364]
- RPS6KA3 (102512022): ribosomal protein S6 kinase alpha-3 isoform X1 [K04373; EC 2.7.11.1]
- RPS6KA1 (102517811): ribosomal protein S6 kinase alpha-1 isoform X1 [K04373; EC 2.7.11.1]
- RPS6KA2 (102522399): LOW QUALITY PROTEIN: ribosomal protein S6 kinase alpha-2 [K04373; EC 2.7.11.1]
- RPS6KA6 (102523898): ribosomal protein S6 kinase alpha-6 isoform X1 [K04373; EC 2.7.11.1]
- MAP3K5 (102522243): mitogen-activated protein kinase kinase kinase 5 isoform X1 [K04426; EC 2.7.11.25]
- MAP2K3 (102523780): dual specificity mitogen-activated protein kinase kinase 3 isoform X1 [K04432; EC 2.7.12.2]
- MAPK14 (102511078): mitogen-activated protein kinase 14 isoform X1 [K04441; EC 2.7.11.24]
- MAPK13 (102511298): mitogen-activated protein kinase 13 isoform X1 [K04441; EC 2.7.11.24]
- MAPK12 (102516847): mitogen-activated protein kinase 12 isoform X1 [K04441; EC 2.7.11.24]
- MAPK11 (102519781): mitogen-activated protein kinase 11 [K04441; EC 2.7.11.24]
- ATF2 (102512476): cyclic AMP-dependent transcription factor ATF-2 [K04450]
- 102509921: neuroendocrine secretory protein 55 [K04632]
- 102513869: guanine nucleotide-binding protein G(s) subunit alpha isoform X1 [K04632]
- RPS6KB1 (102511731): ribosomal protein S6 kinase beta-1 isoform X1 [K04688; EC 2.7.11.1]
- RPS6KB2 (102518322): LOW QUALITY PROTEIN: ribosomal protein S6 kinase beta-2 [K04688; EC 2.7.11.1]
- GCG (102519119): glucagon [K05259]
- 102509393: actin, cytoplasmic 1 [K05692]
- ACTB (102514032): actin, cytoplasmic 1 [K05692]
- 102516333: LOW QUALITY PROTEIN: actin, clone 302 [K05692]
- ACTG1 (102519581): actin, cytoplasmic 2 [K05692]
- 116660822: actin, cytoplasmic 1-like isoform X1 [K05692]
- CREB1 (102508765): cyclic AMP-responsive element-binding protein 1 isoform X1 [K05870]
- 102520149: hormone-sensitive lipase [K07188; EC 3.1.1.79]
- PRKAA1 (102510276): 5'-AMP-activated protein kinase catalytic subunit alpha-1 isoform X2 [K07198; EC 2.7.11.31]
- PRKAA2 (102523424): 5'-AMP-activated protein kinase catalytic subunit alpha-2 isoform X1 [K07198; EC 2.7.11.31]
- PRKAB1 (102510343): 5'-AMP-activated protein kinase subunit beta-1 isoform X1 [K07199]
- PRKAB2 (102516135): 5'-AMP-activated protein kinase subunit beta-2 isoform X1 [K07199]
- PRKAG2 (102504447): 5'-AMP-activated protein kinase subunit gamma-2 isoform X1 [K07200]
- PRKAG3 (102517958): 5'-AMP-activated protein kinase subunit gamma-3 isoform X2 [K07200]
- PRKAG1 (102522019): 5'-AMP-activated protein kinase subunit gamma-1 isoform X1 [K07200]
- PPARGC1A (102508777): peroxisome proliferator-activated receptor gamma coactivator 1-alpha isoform X2 [K07202]
- MTOR (102510836): serine/threonine-protein kinase mTOR isoform X1 [K07203; EC 2.7.11.1]
- RPTOR (102512403): regulatory associated protein of mTOR [K07204]
- TSC1 (102504505): LOW QUALITY PROTEIN: hamartin [K07206]
- TSC2 (102523349): tuberin isoform X1 [K07207]
- RHEB (102508479): GTP-binding protein Rheb isoform X1 [K07208]
- PRKG1 (102509252): cGMP-dependent protein kinase 1 isoform X1 [K07376; EC 2.7.11.12]
- KRAS (102516372): GTPase KRas isoform X1 [K07827]
- NRAS (102509562): GTPase NRas [K07828]
- ADCY1 (102517882): LOW QUALITY PROTEIN: adenylate cyclase type 1 [K08041; EC 4.6.1.1]
- ADCY2 (102510993): adenylate cyclase type 2 isoform X1 [K08042; EC 4.6.1.1]
- ADCY3 (102512950): adenylate cyclase type 3 isoform X1 [K08043; EC 4.6.1.1]
- ADCY4 (102524031): adenylate cyclase type 4 isoform X1 [K08044; EC 4.6.1.1]
- ADCY5 (102503785): adenylate cyclase type 5 isoform X1 [K08045; EC 4.6.1.1]
- ADCY6 (102519611): adenylate cyclase type 6 isoform X1 [K08046; EC 4.6.1.1]
- ADCY7 (102524614): adenylate cyclase type 7 isoform X1 [K08047; EC 4.6.1.1]
- ADCY8 (102521259): adenylate cyclase type 8 isoform X1 [K08048; EC 4.6.1.1]
- ADCY9 (102505261): LOW QUALITY PROTEIN: adenylate cyclase type 9 [K08049; EC 4.6.1.1]
- MLST8 (102524120): target of rapamycin complex subunit LST8 [K08266]
- PPARG (102516350): peroxisome proliferator-activated receptor gamma isoform X1 [K08530]
- CPT1A (102517968): carnitine O-palmitoyltransferase 1, liver isoform isoform X1 [K08765; EC 2.3.1.21]
- CPT2 (102519937): LOW QUALITY PROTEIN: carnitine O-palmitoyltransferase 2, mitochondrial [K08766; EC 2.3.1.21]
- PLIN1 (102521368): perilipin-1 isoform X1 [K08768]
- UCP1 (102522970): mitochondrial brown fat uncoupling protein 1 [K08769]
- NDUFAF3 (102511657): NADH dehydrogenase [ubiquinone] 1 alpha subcomplex assembly factor 3 [K09008]
- CREB5 (102514154): cyclic AMP-responsive element-binding protein 5 isoform X2 [K09047]
- CREB3L2 (102510171): cyclic AMP-responsive element-binding protein 3-like protein 2 [K09048]
- CREB3 (102510394): LOW QUALITY PROTEIN: cyclic AMP-responsive element-binding protein 3 [K09048]
- CREB3L3 (102511454): cyclic AMP-responsive element-binding protein 3-like protein 3 isoform X1 [K09048]
- CREB3L4 (102516586): cyclic AMP-responsive element-binding protein 3-like protein 4 isoform X2 [K09048]
- CREB3L1 (102516625): cyclic AMP-responsive element-binding protein 3-like protein 1 [K09048]
- 102504883: adenylate cyclase type 10 isoform X9 [K11265; EC 4.6.1.1]
- ADCY10 (102505256): adenylate cyclase type 10 [K11265; EC 4.6.1.1]
- ACTL6A (102522231): actin-like protein 6A [K11340]
- NDUFA12 (102518907): NADH dehydrogenase [ubiquinone] 1 alpha subcomplex subunit 12 [K11352]
- 102520409: NADH dehydrogenase (ubiquinone) 1 alpha subcomplex subunit 12 [K11352]
- NDUFA13 (102503878): NADH dehydrogenase [ubiquinone] 1 alpha subcomplex subunit 13 [K11353]
- SIRT6 (102519858): NAD-dependent protein deacetylase sirtuin-6 isoform X1 [K11416; EC 2.3.1.286]
- KDM1A (102517288): lysine-specific histone demethylase 1A isoform X1 [K11450; EC 1.14.99.66]
- SMARCA4 (102506551): transcription activator BRG1 isoform X1 [K11647; EC 5.6.2.-]
- SMARCA2 (102513349): probable global transcription activator SNF2L2 isoform X1 [K11647; EC 5.6.2.-]
- SMARCB1 (102503808): SWI/SNF-related matrix-associated actin-dependent regulator of chromatin subfamily B member 1 isoform X1 [K11648]
- SMARCC2 (102508507): SWI/SNF complex subunit SMARCC2 isoform X1 [K11649]
- SMARCC1 (102510474): SWI/SNF complex subunit SMARCC1 isoform X1 [K11649]
- SMARCD3 (102505150): SWI/SNF-related matrix-associated actin-dependent regulator of chromatin subfamily D member 3 isoform X1 [K11650]
- SMARCD1 (102506522): SWI/SNF-related matrix-associated actin-dependent regulator of chromatin subfamily D member 1 [K11650]
- SMARCD2 (102517674): SWI/SNF-related matrix-associated actin-dependent regulator of chromatin subfamily D member 2 isoform X1 [K11650]
- SMARCE1 (102504949): SWI/SNF-related matrix-associated actin-dependent regulator of chromatin subfamily E member 1 isoform X1 [K11651]
- ACTL6B (102511018): actin-like protein 6B [K11652]
- ARID1B (102503976): AT-rich interactive domain-containing protein 1B isoform X1 [K11653]
- ARID1A (102517401): AT-rich interactive domain-containing protein 1A isoform X1 [K11653]
- NPPA (102505165): natriuretic peptides A [K12334]
- NPPB (102504895): natriuretic peptides B [K12335]
- FRS2 (102513147): fibroblast growth factor receptor substrate 2 [K12461]
- SLC25A20 (102513034): mitochondrial carnitine\/acylcarnitine carrier protein isoform X1 [K15109]
- SLC25A29 (102521900): mitochondrial basic amino acids transporter isoform X1 [K15109]
- KDM3A (102504168): lysine-specific demethylase 3A isoform X1 [K15601; EC 1.14.11.65]
- KDM3B (102517611): LOW QUALITY PROTEIN: lysine-specific demethylase 3B [K15601; EC 1.14.11.65]
- AKT1S1 (102515969): proline-rich AKT1 substrate 1 [K16184]
- BMP8B (102510777): bone morphogenetic protein 8B isoform X1 [K16622]
- BMP8A (116656645): bone morphogenetic protein 8A isoform X1 [K16622]
- PNPLA2 (102522737): patatin-like phospholipase domain-containing protein 2 isoform X1 [K16816; EC 3.1.1.3]
- 102504268: cytochrome c oxidase assembly protein COX18, mitochondrial isoform X2 [K17797]
- NDUFAF1 (102506778): NADH dehydrogenase [ubiquinone] 1 alpha subcomplex assembly factor 1 [K18159]
- NDUFAF2 (102520211): NADH dehydrogenase [ubiquinone] 1 alpha subcomplex assembly factor 2 [K18160]
- NDUFAF4 (102503601): NADH dehydrogenase [ubiquinone] 1 alpha subcomplex assembly factor 4 [K18161]
- NDUFAF5 (102504024): NADH dehydrogenase [ubiquinone] 1 alpha subcomplex assembly factor 5 [K18162; EC 2.1.1.-]
- NDUFAF6 (102511920): NADH dehydrogenase [ubiquinone] 1 alpha subcomplex assembly factor 6 [K18163]
- NDUFAF7 (102512196): NADH dehydrogenase [ubiquinone] 1 alpha subcomplex assembly factor 7 [K18164]
- 102510163: cytochrome c oxidase assembly factor 1 [K18173]
- 102516399: cytochrome c oxidase assembly factor 3, animal type [K18175]
- 102524008: cytochrome c oxidase assembly factor 4 [K18177]
- 102522872: cytochrome c oxidase assembly factor 5 [K18178]
- 102506760: cytochrome c oxidase assembly factor 6 [K18179]
- 102515918: cytochrome c oxidase assembly factor 7 [K18180]
- 102511231: cytochrome c oxidase assembly protein subunit 16 [K18182]
- 102514465: cytochrome c oxidase assembly protein subunit 20 [K18184]
- PRKG2 (102519263): cGMP-dependent protein kinase 2 isoform X2 [K19477; EC 2.7.11.12]
- CPT1C (102505825): carnitine O-palmitoyltransferase 1, brain isoform isoform X1 [K19524; EC 2.3.1.21]
- DPF3 (102509259): zinc finger protein neuro-d4/cer-d4 [K22198]
- DPF1 (102514629): zinc finger protein neuro-d4/cer-d4 [K22198]
- KLB (102520143): beta-klotho isoform X1 [K22404]
- PRDM16 (106730153): histone-lysine N-methyltransferase PRDM16 isoform X1 [K22410; EC 2.1.1.367]
- ZNF516 (102519774): zinc finger protein 516 [K22411]
- FGF21 (102514176): fibroblast growth factor 21 [K22429]
- NDUFAF8 (116656700): NADH dehydrogenase [ubiquinone] 1 alpha subcomplex assembly factor 8 [K24726]
